Organism: Aspergillus oryzae RIB40. Proteins placed by automatic annotation (unreviewed entries).

Other members. Genes: AO090103000483 (Q2TXX1), AO090011000020 (Q2U1I2), AO090038000009 (Q2U3J6), AO090012000389 (Q2UCZ1), AO090023000053 (Q2UIH5), AO090003001410 (Q2UJ01), AO090308000021 (Q2UPF0), AO090005000740 (Q2URP5)

Pathway: N-glycan degradation (glycan metabolism) in Aspergillus oryzae RIB40.
